Organism: Candidatus Nitrosymbiomonas proteolyticus, genome GCA_017347465.1 (Other_Bacteria); 6 of 9 orthologous groups of one pathway present.

- NadB, Aspartate oxidase (COG0029; EC 1.4.3.16): NPRO_12490 (BBO23654.1, 502 aa)
- NadA, Quinolinate synthase (COG0379; EC 2.5.1.72): NPRO_05000 (BBO22905.1, 397 aa)
- NadC, Nicotinate-nucleotide pyrophosphorylase (COG0157; EC 2.4.2.19): NPRO_18460 (BBO24251.1, 284 aa)
- NadD, Nicotinate mononucleotide adenylyltransferase (COG1057; EC 2.7.7.18): NPRO_20780 (BBO24483.1, 196 aa)
- NadE, NAD+ synthase (COG0171; EC 6.3.1.5): NPRO_17390 (BBO24144.1, 285 aa)
- PncC, Nicotinamide mononucleotide deamidase (COG1546; EC 3.5.1.42): NPRO_09330 (BBO23338.1, 412 aa)
Not found in this genome: PncB (COG1488), NadR (COG1056), NadR3 (COG3172)

Pathway or system: NAD biosynthesis.
